# Secondary metabolism > terpenoids > carotenoid biosynthesis > xanthophylls > neoxanthin synthase (ABA4)

Organism: Medicago truncatula
Source: MapMan bin assignment (PLAZA 5.0)

Genes assigned to this bin (3):
- Medtr6g018550
- Medtr6g025680
- Medtr7g007280

Identifier: 9.1.6.2.4
Parent bin: Secondary metabolism > terpenoids > carotenoid biosynthesis > xanthophylls
